Glycine biosynthesis in Photobacterium lutimaris

Class: Amino-acid biosynthesis. Proteins placed by automatic annotation (unreviewed entries).

Sub-pathway: glycine from L-serine
Step 1 of 1: glycine hydroxymethyltransferase (EC 2.1.2.1). Genes: glyA (C9I99_19765, A0A2T3IUI8), glyA (C9I99_04410, A0A2T3J4M4)
  (6R)-5,10-methylene-5,6,7,8-tetrahydrofolate + glycine + H2O = (6S)-5,6,7,8-tetrahydrofolate + L-serine [RHEA:15481]
